Beta-alanine biosynthesis I

Organism: Cannabis sativa subsp. indica
Source: Plant Reactome R-CSK-1119567; GO: beta-alanine biosynthetic process (GO:0019483)

Inferred computationally, by protein orthology, from the curated rice pathway; names of forms and residue numbers follow that pathway's proteins.

Part of: Amino acid biosynthesis

Steps, following the curated links (steps without a link are placed after those that make their inputs):

Reaction 1: Conversion of spermidine to spermine
Inputs: SPM + H2O2 + 3-aminopropionaldehyde
Outputs: O2 + SPN + H2O
Takes place in: cytosol
Catalysed by: PK15125.1 [plasma membrane], spermine oxidase activity (EC 1.5.3.16)
Where:
  SPM = spermidine(3+)
  3-aminopropionaldehyde = 3-aminopropanal
  SPN = spermine(4+)

Reaction 2: Conversion of spermine to spermidine
Inputs: SPN + O2 + H2O
Outputs: SPM + H2O2 + 3-aminopropionaldehyde
Takes place in: cytosol
Catalysed by: PK08032.1 [plasma membrane], spermine oxidase activity (EC 1.5.3.16)

Reaction 3: Conversion of spermidine to 1,3-diaminopropane
Inputs: H2O + hydrogen acceptor + SPM
Outputs: hydrogen donor + 4-aminobutanal + 1,3-diaminopropane
Takes place in: cytosol
Catalysed by: PK08032.1 [plasma membrane], obsolete spermidine oxidase (propane-1,3-diamine-forming) activity (EC 1.5.3.14)
Where:
  1,3-diaminopropane = trimethylenediamine
Next: step 4

Reaction 4: Conversion of 1,3-diaminopropane to 3-aminopropionaldehyde
Inputs: 1,3-diaminopropane + H2O + O2
Outputs: 3-aminopropionaldehyde + NH3 + H2O2
Takes place in: cytosol
Catalysed by: PK08141.1, primary methylamine oxidase activity (EC 1.4.3.21)
Next: step 5

Reaction 5: Conversion of 3-aminopropionaldehyde to beta-alanine
Inputs: 3-aminopropionaldehyde + NAD(P)+ + H2O
Outputs: b-Ala + NAD(P)H
Takes place in: cytosol
Catalysed by: PK15022.1, aldehyde dehydrogenase (NAD+) activity (EC 1.2.1.3)
Where:
  NAD(P)+ = any of NAD+, NADP+
  b-Ala = beta-alanine zwitterion
  NAD(P)H = any of NADH, NADPH
Leads on, in another pathway, to: Beta-alanine methylation (in Beta-alanine betaine biosynthesis); Beta-alanine betaine biosynthesis

Genes (4): PK08032.1, PK08141.1, PK15022.1, PK15125.1